# Aminobenzoate degradation - Parasphingorhabdus halotolerans
KEGG pathway phao00627
Organism: Parasphingorhabdus halotolerans (Prokaryotes > Bacteria > Alphaproteobacteria > Parasphingorhabdus)
Projected from a reference pathway through KEGG orthologs, so not all of it need apply to this organism.
Class: Metabolism > Xenobiotics biodegradation and metabolism

[Reactions]
* Crotonoyl-CoA => (S)-3-Hydroxybutanoyl-CoA. (S)-3-Hydroxybutanoyl-CoA <=> Crotonoyl-CoA + H2O (R03026, EC 4.2.1.17). Catalysed by enoyl-CoA hydratase: HF685_06630.
* Thiobenzamide => Thiobenzamide S-oxide. Thiobenzamide + Oxygen + NADPH + H+ <=> Thiobenzamide S-oxide + NADP+ + H2O (R07836, EC 1.14.13.-). Catalysed by monooxygenase: HF685_14665, HF685_14670.
* Thiobenzamide S-oxide => Thiobenzamide S,S-dioxide. Thiobenzamide S-oxide + NADPH + H+ + Oxygen <=> Thiobenzamide S,S-dioxide + NADP+ + H2O (R07837, EC 1.14.13.-). Catalysed by monooxygenase: HF685_14665, HF685_14670.
* Benzonitrile => Benzoate. Benzonitrile + 2 H2O <=> Benzoate + Ammonia (R05591, EC 3.5.5.1). Catalysed by nitrilase: HF685_02455, HF685_12130.
